Organism: Actinidia chinensis
Source: MapMan bin assignment (PLAZA 5.0)

Genes assigned to this bin (3):
- Actinidia06827
- Actinidia39975
- Actinidia39977

MapMan bin: RNA biosynthesis > organelle machinery > RNA polymerase activities > plastid-encoded RNA polymerase (PEP) complex > essential co-factor components > component PAP1/TAC3
Identifier: 15.6.1.2.2.1
Parent bin: RNA biosynthesis > organelle machinery > RNA polymerase activities > plastid-encoded RNA polymerase (PEP) complex > essential co-factor components
